Organism: Halosimplex rubrum R27, genome GCF_013415885.1 (Euryarchaeota); 15 of 23 orthologous groups of one pathway present.

- AroD, 3-dehydroquinate dehydratase (COG0710; EC 4.2.1.10): HZS55_RS09345 (WP_218927318.1, 225 aa)
  3-dehydroquinate = 3-dehydroshikimate + H2O
- AroE, Shikimate 5-dehydrogenase (COG0169; EC 1.1.1.25): HZS55_RS00915 (WP_179909896.1, 276 aa)
  shikimate + NADP(+) = 3-dehydroshikimate + NADPH + H(+)
- AroK2, Archaeal shikimate kinase (COG1685; EC 2.7.1.71): HZS55_RS16215 (WP_179908618.1, 284 aa)
  shikimate + ATP = 3-phosphoshikimate + ADP + H(+)
- AroA, 5-enolpyruvylshikimate-3-phosphate synthase (COG0128; EC 2.5.1.19): HZS55_RS13490 (WP_179908181.1, 431 aa)
  3-phosphoshikimate + phosphoenolpyruvate = 5-O-(1-carboxyvinyl)-3-phosphoshikimate + phosphate
- AroC, Chorismate synthase (COG0082; EC 4.2.3.5): HZS55_RS13460 (WP_179908175.1, 408 aa)
  5-O-(1-carboxyvinyl)-3-phosphoshikimate = chorismate + phosphate
- PheA, Chorismate mutase (COG1605; EC 5.4.99.5): HZS55_RS16220 (WP_218927336.1, 88 aa)
  chorismate = prephenate
- PheA2, Prephenate dehydratase (COG0077; EC 4.2.1.51): HZS55_RS04880 (WP_179910612.1, 269 aa)
  prephenate + H(+) = 3-phenylpyruvate + CO2 + H2O
- TyrA, Prephenate dehydrogenase (COG0287; EC 1.3.1.12): HZS55_RS16275 (WP_179908630.1, 273 aa)
  prephenate + NAD(+) = 3-(4-hydroxyphenyl)pyruvate + CO2 + NADH
- TrpE, Anthranilate/para-aminobenzoate synthases component I (COG0147): HZS55_RS00905 (WP_179909894.1, 530 aa), HZS55_RS10310 (WP_179911590.1, 556 aa)
- PabA, Anthranilate/para-aminobenzoate synthase component II (glutamine amidotransferase) (COG0512): HZS55_RS00900 (WP_246308328.1, 264 aa), HZS55_RS10305 (WP_179911589.1, 207 aa)
- TrpD, Anthranilate phosphoribosyltransferase glycosyltransferase domain (COG0547; EC 2.4.2.18): HZS55_RS10320 (WP_179911592.1, 341 aa), HZS55_RS19670 (WP_179909244.1, 375 aa)
  N-(5-phospho-beta-D-ribosyl)anthranilate + diphosphate = 5-phospho-alpha-D-ribose 1-diphosphate + anthranilate
- TrpF, Phosphoribosylanthranilate isomerase (COG0135; EC 5.3.1.24): HZS55_RS10315 (WP_179911591.1, 229 aa)
  N-(5-phospho-beta-D-ribosyl)anthranilate = 1-(2-carboxyphenylamino)-1-deoxy-D-ribulose 5-phosphate
- TrpC, Indole-3-glycerol phosphate synthase (COG0134; EC 4.1.1.48): HZS55_RS09290 (WP_179911402.1, 277 aa)
  1-(2-carboxyphenylamino)-1-deoxy-D-ribulose 5-phosphate + H(+) = (1S,2R)-1-C-(indol-3-yl)glycerol 3-phosphate + CO2 + H2O
- TrpA, Tryptophan synthase alpha chain (COG0159; EC 4.2.1.20): HZS55_RS09300 (WP_179911404.1, 282 aa)
  (1S,2R)-1-C-(indol-3-yl)glycerol 3-phosphate + L-serine = D-glyceraldehyde 3-phosphate + L-tryptophan + H2O
- TrpB, Tryptophan synthase beta chain (COG0133; EC 4.2.1.20): HZS55_RS09295 (WP_179911403.1, 418 aa), HZS55_RS19355 (WP_179909186.1, 385 aa)
  (1S,2R)-1-C-(indol-3-yl)glycerol 3-phosphate + L-serine = D-glyceraldehyde 3-phosphate + L-tryptophan + H2O
Not found in this genome: AroGA (COG2876), AroG1 (COG0722), AroG2 (COG3200), AroB (COG0337), AroQ (COG0757), AroK (COG0703), AroH (COG4401), TrpB2 (COG1350)

Pathway or system: Aromatic amino acid biosynthesis.
